# Nitrotoluene degradation - Methanofollis formosanus
KEGG pathway mfk00633
Organism: Methanofollis formosanus (Prokaryotes > Archaea > Methanobacteriota > Methanofollis)
Genes are placed on KEGG's reference pathway by orthology. The organism may not use every step.
Class: Metabolism > Xenobiotics biodegradation and metabolism

Reactions:
2,4-Diamino-6-nitrotoluene <=> 2,4-Diamino-6-hydroxylaminotoluene (R08034, EC 1.2.7.1, 1.2.7.4). Catalysed by pyruvate ferredoxin oxidoreductase alpha subunit: porA (E2N92_11120), porA (E2N92_07465); pyruvate ferredoxin oxidoreductase beta subunit: E2N92_11125, E2N92_07460; pyruvate ferredoxin oxidoreductase delta subunit: E2N92_11115, E2N92_07475; pyruvate ferredoxin oxidoreductase gamma subunit: E2N92_11110; 2-oxoisovalerate/pyruvate ferredoxin oxidoreductase gamma subunit: E2N92_07470; anaerobic carbon-monoxide dehydrogenase catalytic subunit: cooS (E2N92_01250).

Compounds on the reference map, across all species:
4-Cresol; (S)-Methylmalonate semialdehyde; 2,4-Dinitrotoluene; 2,4-Diaminotoluene; Trinitrotoluene; 4-Hydroxylamino-2,6-dinitrotoluene; 2-Hydroxylamino-4,6-dinitrotoluene; 4-Amino-2,6-dinitrotoluene; 2-Amino-4,6-dinitrotoluene; 2,4-Diamino-6-nitrotoluene; 2,6-Diamino-4-nitrotoluene; 2-Amino-4-nitrotoluene; 2,4-Diamino-6-hydroxylaminotoluene; 2,4,6-Triaminotoluene; 2,4,6-Trihydroxytoluene; 2,4-Dihydroxylamino-6-nitrotoluene; 4-Amino-2-hydroxylamino-6-nitrotoluene; 4,4',6,6'-Tetranitro-2,2'-azoxytoluene; 2,4',6,6'-Tetranitro-2',4-azoxytoluene; 2,2',6,6'-Tetranitro-4,4'-azoxytoluene; 2-Amino-5-hydroxyl-4-hydroxylamino-6-nitrotoluene; 4-Acetamido-2-amino-6-nitrotoluene; 4-Methyl-5-nitrocatechol; 2-Hydroxy-5-methylquinone; 2,4,5-Trihydroxytoluene; cis,cis-2,4-Dihydroxy-5-methyl-6-oxo-2,4-hexadienoate; 4-Amino-2-nitrotoluene

Related pathways:
Valine, leucine and isoleucine degradation
